A KEGG organism pathway
Organism: Methanobacterium congolense (Prokaryotes > Archaea > Methanobacteriota > Methanobacterium)
The steps and any description are KEGG's general ones. This genome's genes are matched to them by orthology.

## Reaction sequence 1
Step 1: L-Aspartate => Iminoaspartate. L-Aspartate + NAD+ <=> Iminoaspartate + NADH + H+ (R07410, EC 1.4.1.21). Catalysed by aspartate dehydrogenase: nadX_1 (MCBB_0898), nadX_3 (MCBB_1882). Alternatively: L-Aspartate + NADP+ <=> Iminoaspartate + NADPH + H+ (R07407, EC 1.4.1.21). Catalysed by aspartate dehydrogenase: nadX_1, nadX_3.
Step 2: Iminoaspartate => Quinolinate. Quinolinate + 2 H2O + Orthophosphate <=> Iminoaspartate + Glycerone phosphate (R04292, EC 2.5.1.72). Catalysed by quinolinate synthase: nadA_1 (MCBB_0897), nadA_3 (MCBB_1699).
Step 3: Quinolinate => Nicotinate D-ribonucleotide. Nicotinate D-ribonucleotide + Diphosphate + CO2 <=> Quinolinate + 5-Phospho-alpha-D-ribose 1-diphosphate (R03348, EC 2.4.2.19). Catalysed by nicotinate-nucleotide pyrophosphorylase (carboxylating): nadC (MCBB_1572).
Step 4: Nicotinate D-ribonucleotide <=> Deamino-NAD+. ATP + Nicotinate D-ribonucleotide <=> Diphosphate + Deamino-NAD+ (R03005, EC 2.7.7.1). Catalysed by nicotinamide-nucleotide adenylyltransferase: MCBB_1199.
Step 5: Deamino-NAD+ => NAD+. ATP + Deamino-NAD+ + Ammonia <=> AMP + Diphosphate + NAD+ (R00189, EC 6.3.1.5). Catalysed by NAD+ synthase: nadE (MCBB_0080).

## Further reactions
  Nicotinate D-ribonucleotide => Nicotinate D-ribonucleoside. Nicotinate D-ribonucleotide + H2O <=> Nicotinate D-ribonucleoside + Orthophosphate (R03346, EC 3.1.3.5). Catalysed by 5'/3'-nucleotidase: surE (MCBB_2348).
  Deamino-NAD+ => Nicotinate D-ribonucleotide. Deamino-NAD+ + H2O <=> AMP + Nicotinate D-ribonucleotide (R03004, EC 3.6.1.22). Catalysed by NAD+ diphosphatase: nudC (MCBB_1690).
  NAD+ => Nicotinamide D-ribonucleotide. NAD+ + H2O <=> AMP + Nicotinamide D-ribonucleotide (R00103, EC 3.6.1.22). Catalysed by NAD+ diphosphatase: nudC.
  Nicotinamide D-ribonucleotide <=> NAD+. ATP + Nicotinamide D-ribonucleotide <=> Diphosphate + NAD+ (R00137, EC 2.7.7.1). Catalysed by nicotinamide-nucleotide adenylyltransferase: MCBB_1199.
  NAD+ => NADP+. ATP + NAD+ <=> ADP + NADP+ (R00104, EC 2.7.1.23). Catalysed by NAD+ kinase: nadK (MCBB_0330).
  Nicotinamide D-ribonucleotide => Nicotinamide-beta-riboside. Nicotinamide D-ribonucleotide + H2O <=> Nicotinamide-beta-riboside + Orthophosphate (R02323, EC 3.1.3.5). Catalysed by 5'/3'-nucleotidase: surE.

This pathway is Nicotinate and nicotinamide metabolism - Methanobacterium congolense.
KEGG pathway mcub00760
Class: Metabolism > Metabolism of cofactors and vitamins
